# Oxidative phosphorylation - Victivallales bacterium CCUG 44730
KEGG pathway vbc00190
Organism: Victivallales bacterium CCUG 44730 (Prokaryotes > Bacteria > Lentisphaerota > unclassified Victivallales)
The steps and any description are KEGG's general ones. This genome's genes are matched to them by orthology.
Class: Metabolism > Energy metabolism

Reactions:
Ubiquinone + NADH + H+ => Ubiquinol + NAD+. Ubiquinone + NADH + H+ + 4 H+ <=> Ubiquinol + NAD+ + 4 H+ (R11945, EC 7.1.1.2). Catalysed by NADH-quinone oxidoreductase subunit E: C5Q97_09265, C5Q97_00730, C5Q97_16965; NADH-quinone oxidoreductase subunit F: C5Q97_09270, C5Q97_16970; NADH-quinone oxidoreductase subunit G: C5Q97_00740.

Other genes on the map:
C5Q97_13390: V-type ATP synthase subunit A [K02117; EC 7.1.2.2, 7.2.2.1]
C5Q97_13395: V-type ATP synthase subunit B [K02118]
C5Q97_13400: V-type ATP synthase subunit D [K02120]
C5Q97_13380: hypothetical protein [K02121]
C5Q97_16515: hypothetical protein [K02123]
C5Q97_16520: V-type ATP synthase subunit K [K02124]
C5Q97_02365: hypothetical protein [K15986; EC 3.6.1.1]
ppk1 (C5Q97_03895): polyphosphate kinase 1 [K00937; EC 2.7.4.1]
